DUMP biosynthesis in Kaistella flava (ex Peng et al. 2021)

Class: Pyrimidine metabolism. Proteins placed by automatic annotation (unreviewed entries).

Sub-pathway: dUMP from dCTP (dUTP route)
Step 2 of 2: dUTP diphosphatase (EC 3.6.1.23). Genes: dut (Q73A0000_13850, A0A7M2YB69)
  dUTP + H2O = dUMP + diphosphate + H(+) [RHEA:10248]
